Carubv10004543m.g targets
Capsella rubella, PlantRegMap

Method: promoter scan with the factor's binding motif, no further support

Genes with the motif in their promoter (367):
Carubv10000097m.g, Carubv10000124m.g, Carubv10000324m.g, Carubv10000369m.g, Carubv10000385m.g, Carubv10000408m.g, Carubv10000423m.g, Carubv10000427m.g, Carubv10000482m.g, Carubv10000646m.g, Carubv10000700m.g, Carubv10000779m.g, Carubv10001111m.g, Carubv10001118m.g, Carubv10001257m.g, Carubv10001259m.g, Carubv10001656m.g, Carubv10001713m.g, Carubv10001744m.g, Carubv10001870m.g, Carubv10001926m.g, Carubv10001978m.g, Carubv10002019m.g, Carubv10002139m.g, Carubv10002462m.g,
Carubv10002618m.g, Carubv10002694m.g, Carubv10002706m.g, Carubv10002734m.g, Carubv10002753m.g, Carubv10002761m.g, Carubv10002901m.g, Carubv10002956m.g, Carubv10003017m.g, Carubv10003107m.g, Carubv10003386m.g, Carubv10003548m.g, Carubv10003648m.g, Carubv10003745m.g, Carubv10003881m.g, Carubv10003897m.g, Carubv10003980m.g, Carubv10004295m.g, Carubv10004324m.g, Carubv10004380m.g, Carubv10004424m.g, Carubv10004454m.g, Carubv10004495m.g, Carubv10004639m.g, Carubv10004653m.g,
Carubv10004697m.g, Carubv10005101m.g, Carubv10005147m.g, Carubv10005198m.g, Carubv10005634m.g, Carubv10005649m.g, Carubv10005740m.g, Carubv10005874m.g, Carubv10006020m.g, Carubv10006141m.g, Carubv10006178m.g, Carubv10006191m.g, Carubv10006298m.g, Carubv10006300m.g, Carubv10006368m.g, Carubv10006390m.g, Carubv10006486m.g, Carubv10006527m.g, Carubv10006530m.g, Carubv10006533m.g, Carubv10006936m.g, Carubv10006942m.g, Carubv10007064m.g, Carubv10007126m.g, Carubv10007152m.g,
Carubv10007228m.g, Carubv10007408m.g, Carubv10007503m.g, Carubv10007535m.g, Carubv10007601m.g, Carubv10007605m.g, Carubv10007729m.g, Carubv10008151m.g, Carubv10008195m.g, Carubv10008215m.g, Carubv10008240m.g, Carubv10008274m.g, Carubv10008541m.g, Carubv10008711m.g, Carubv10008773m.g, Carubv10008790m.g, Carubv10008813m.g, Carubv10008876m.g, Carubv10009210m.g, Carubv10009550m.g, Carubv10009668m.g, Carubv10009689m.g, Carubv10010007m.g, Carubv10010029m.g, Carubv10010216m.g,
Carubv10010281m.g, Carubv10010495m.g, Carubv10010500m.g, Carubv10010583m.g, Carubv10010685m.g, Carubv10010821m.g, Carubv10010843m.g, Carubv10010897m.g, Carubv10010924m.g, Carubv10010940m.g, Carubv10011047m.g, Carubv10011140m.g, Carubv10011235m.g, Carubv10011280m.g, Carubv10011308m.g, Carubv10011316m.g, Carubv10011343m.g, Carubv10011390m.g, Carubv10011460m.g, Carubv10011461m.g, Carubv10011477m.g, Carubv10011548m.g, Carubv10011572m.g, Carubv10011578m.g, Carubv10011583m.g,
Carubv10011624m.g, Carubv10011627m.g, Carubv10011633m.g, Carubv10011724m.g, Carubv10011759m.g, Carubv10011772m.g, Carubv10011876m.g, Carubv10011894m.g, Carubv10011974m.g, Carubv10011977m.g, Carubv10012032m.g, Carubv10012152m.g, Carubv10012312m.g, Carubv10012421m.g, Carubv10012430m.g, Carubv10012480m.g, Carubv10012500m.g, Carubv10012542m.g, Carubv10012567m.g, Carubv10012609m.g, Carubv10012635m.g, Carubv10012656m.g, Carubv10012779m.g, Carubv10012882m.g, Carubv10013117m.g,
Carubv10013125m.g, Carubv10013209m.g, Carubv10013224m.g, Carubv10013269m.g, Carubv10013275m.g, Carubv10013312m.g, Carubv10013479m.g, Carubv10013487m.g, Carubv10013503m.g, Carubv10013560m.g, Carubv10013742m.g, Carubv10013862m.g, Carubv10013906m.g, Carubv10014229m.g, Carubv10014234m.g, Carubv10014266m.g, Carubv10014454m.g, Carubv10014612m.g, Carubv10014631m.g, Carubv10014655m.g, Carubv10014737m.g, Carubv10014766m.g, Carubv10014854m.g, Carubv10014937m.g, Carubv10014946m.g,
Carubv10015034m.g, Carubv10015052m.g, Carubv10015096m.g, Carubv10015115m.g, Carubv10015202m.g, Carubv10015281m.g, Carubv10015282m.g, Carubv10015433m.g, Carubv10015449m.g, Carubv10015459m.g, Carubv10015463m.g, Carubv10015477m.g, Carubv10015481m.g, Carubv10015539m.g, Carubv10015591m.g, Carubv10015621m.g, Carubv10015824m.g, Carubv10015911m.g, Carubv10016003m.g, Carubv10016059m.g, Carubv10016067m.g, Carubv10016074m.g, Carubv10016097m.g, Carubv10016179m.g, Carubv10016271m.g,
Carubv10016392m.g, Carubv10016435m.g, Carubv10016437m.g, Carubv10016463m.g, Carubv10016680m.g, Carubv10016691m.g, Carubv10016771m.g, Carubv10016814m.g, Carubv10016817m.g, Carubv10016930m.g, Carubv10017071m.g, Carubv10017205m.g, Carubv10017341m.g, Carubv10017418m.g, Carubv10017570m.g, Carubv10017610m.g, Carubv10017641m.g, Carubv10017695m.g, Carubv10017807m.g, Carubv10017853m.g, Carubv10017903m.g, Carubv10017943m.g, Carubv10017960m.g, Carubv10018005m.g, Carubv10018040m.g,
Carubv10018308m.g, Carubv10018453m.g, Carubv10018506m.g, Carubv10018571m.g, Carubv10018660m.g, Carubv10018704m.g, Carubv10018771m.g, Carubv10018803m.g, Carubv10018852m.g, Carubv10018893m.g, Carubv10018943m.g, Carubv10018989m.g, Carubv10019022m.g, Carubv10019118m.g, Carubv10019119m.g, Carubv10019156m.g, Carubv10019157m.g, Carubv10019239m.g, Carubv10019327m.g, Carubv10019463m.g, Carubv10019813m.g, Carubv10019921m.g, Carubv10019959m.g, Carubv10019983m.g, Carubv10020231m.g,
Carubv10020242m.g, Carubv10020257m.g, Carubv10020375m.g, Carubv10020537m.g, Carubv10020752m.g, Carubv10020803m.g, Carubv10020945m.g, Carubv10021017m.g, Carubv10021210m.g, Carubv10021222m.g, Carubv10021263m.g, Carubv10021276m.g, Carubv10021288m.g, Carubv10021467m.g, Carubv10021563m.g, Carubv10021591m.g, Carubv10021680m.g, Carubv10021814m.g, Carubv10021834m.g, Carubv10021901m.g, Carubv10021986m.g, Carubv10022015m.g, Carubv10022036m.g, Carubv10022086m.g, Carubv10022104m.g,
Carubv10022132m.g, Carubv10022179m.g, Carubv10022196m.g, Carubv10022206m.g, Carubv10022240m.g, Carubv10022252m.g, Carubv10022257m.g, Carubv10022413m.g, Carubv10022453m.g, Carubv10022496m.g, Carubv10022656m.g, Carubv10022769m.g, Carubv10022835m.g, Carubv10022842m.g, Carubv10023098m.g, Carubv10023135m.g, Carubv10023152m.g, Carubv10023366m.g, Carubv10023412m.g, Carubv10023415m.g, Carubv10023500m.g, Carubv10023545m.g, Carubv10023608m.g, Carubv10023706m.g, Carubv10023891m.g,
Carubv10023933m.g, Carubv10024318m.g, Carubv10024430m.g, Carubv10024826m.g, Carubv10024932m.g, Carubv10024944m.g, Carubv10025173m.g, Carubv10025181m.g, Carubv10025258m.g, Carubv10025296m.g, Carubv10025419m.g, Carubv10025443m.g, Carubv10025635m.g, Carubv10025732m.g, Carubv10025845m.g, Carubv10025869m.g, Carubv10025872m.g, Carubv10025893m.g, Carubv10026000m.g, Carubv10026079m.g, Carubv10026084m.g, Carubv10026085m.g, Carubv10026107m.g, Carubv10026359m.g, Carubv10026642m.g,
Carubv10026655m.g, Carubv10026775m.g, Carubv10026916m.g, Carubv10026930m.g, Carubv10026961m.g, Carubv10026991m.g, Carubv10027032m.g, Carubv10027043m.g, Carubv10027057m.g, Carubv10027082m.g, Carubv10027219m.g, Carubv10027239m.g, Carubv10027327m.g, Carubv10027434m.g, Carubv10027504m.g, Carubv10027518m.g, Carubv10027557m.g, Carubv10027560m.g, Carubv10027643m.g, Carubv10027676m.g, Carubv10027701m.g, Carubv10027704m.g, Carubv10027729m.g, Carubv10027770m.g, Carubv10027791m.g,
Carubv10027813m.g, Carubv10027866m.g, Carubv10027919m.g, Carubv10027945m.g, Carubv10027978m.g, Carubv10027992m.g, Carubv10028018m.g, Carubv10028058m.g, Carubv10028081m.g, Carubv10028185m.g, Carubv10028212m.g, Carubv10028357m.g, Carubv10028494m.g, Carubv10028495m.g, Carubv10028548m.g, Carubv10028659m.g, Carubv10028668m.g
